Ergosterol biosynthesis in Arthrobotrys flagrans

Class: Steroid metabolism. Proteins placed by automatic annotation (unreviewed entries).

Other members. Genes: DFL_001713 (A0A437A8D2)
